# Pyruvate metabolism - Rossellomorea sedimentorum
KEGG pathway rsj00620
Organism: Rossellomorea sedimentorum (Prokaryotes > Bacteria > Bacilli > Rossellomorea)
Genes are placed on KEGG's reference pathway by orthology. The organism may not use every step.
Only part of this genome's gene assignments is listed here.
Class: Metabolism > Carbohydrate metabolism

Reactions:
- Pyruvate + Thiamin diphosphate => 2-(alpha-Hydroxyethyl)thiamine diphosphate. Pyruvate + Thiamin diphosphate <=> 2-(alpha-Hydroxyethyl)thiamine diphosphate + CO2 (R00014, EC 1.2.4.1). Catalysed by pyruvate dehydrogenase E1 component subunit alpha: pdhA (V1502_03835), pdhA (V1502_06470).
- 2-(alpha-Hydroxyethyl)thiamine diphosphate + Enzyme N6-(lipoyl)lysine <=> [Dihydrolipoyllysine-residue acetyltransferase] S-acetyldihydrolipoyllysine + Thiamin diphosphate (R03270, EC 1.2.4.1). Catalysed by pyruvate dehydrogenase E1 component subunit alpha: pdhA.
- Enzyme N6-(dihydrolipoyl)lysine <=> Enzyme N6-(lipoyl)lysine. Enzyme N6-(dihydrolipoyl)lysine + NAD+ <=> Enzyme N6-(lipoyl)lysine + NADH + H+ (R07618, EC 1.8.1.4). Catalysed by dihydrolipoyl dehydrogenase: V1502_03850.
- Acetyl-CoA <=> Acetyl phosphate. Acetyl-CoA + Orthophosphate <=> CoA + Acetyl phosphate (R00230, EC 2.3.1.8). Catalysed by phosphate acetyltransferase: pta (V1502_19750).
- Oxaloacetate <=> (S)-Malate. (S)-Malate + NAD+ <=> Oxaloacetate + NADH + H+ (R00342, EC 1.1.1.37). Catalysed by malate dehydrogenase: mdh (V1502_15905).
- Phosphoenolpyruvate => Pyruvate. ATP + Pyruvate <=> ADP + Phosphoenolpyruvate (R00200, EC 2.7.1.40). Catalysed by pyruvate kinase: pyk (V1502_15930).
- Acetate <=> Acetyl adenylate. ATP + Acetate <=> Diphosphate + Acetyl adenylate (R00316, EC 6.2.1.1). Catalysed by acetyl-CoA synthetase: mbcS (V1502_16095), acsA (V1502_16170).
- Acetyl adenylate <=> Acetyl-CoA. Acetyl adenylate + CoA <=> AMP + Acetyl-CoA (R00236, EC 6.2.1.1). Catalysed by acetyl-CoA synthetase: mbcS, acsA.
- Acetyl-CoA => Acetoacetyl-CoA. 2 Acetyl-CoA <=> CoA + Acetoacetyl-CoA (R00238, EC 2.3.1.9). Catalysed by acetyl-CoA C-acetyltransferase: V1502_05580.
- Acetyl-CoA => (S)-Malate. (S)-Malate + CoA <=> Acetyl-CoA + H2O + Glyoxylate (R00472, EC 2.3.3.9). Catalysed by malate synthase: V1502_02285.
- Pyruvate => Oxaloacetate. ATP + Pyruvate + HCO3- <=> ADP + Orthophosphate + Oxaloacetate (R00344, EC 6.4.1.1). Catalysed by pyruvate carboxylase: pyc (V1502_06600).
- Acetyl-CoA => Malonyl-CoA. ATP + Acetyl-CoA + HCO3- <=> ADP + Orthophosphate + Malonyl-CoA (R00742, EC 6.4.1.2). Catalysed by acetyl-CoA carboxylase carboxyl transferase subunit beta: accD (V1502_15945).
- Oxaloacetate <=> Phosphoenolpyruvate. ATP + Oxaloacetate <=> ADP + Phosphoenolpyruvate + CO2 (R00341, EC 4.1.1.49). Catalysed by phosphoenolpyruvate carboxykinase (ATP): pckA (V1502_16585).
- Phosphoenolpyruvate => Pyruvate. Nucleoside triphosphate + Pyruvate <=> NDP + Phosphoenolpyruvate (R02320, EC 2.7.1.40). Catalysed by pyruvate kinase: pyk.
- (S)-Malate <=> Fumarate. (S)-Malate <=> Fumarate + H2O (R01082, EC 4.2.1.2). Catalysed by fumarate hydratase, class II: fumC (V1502_05080).
- Acetaldehyde <=> Acetate. Acetaldehyde + NADP+ + H2O <=> Acetate + NADPH + H+ (R00711, EC 1.2.1.-). Catalysed by aldehyde dehydrogenase: adh (V1502_01765).

Modules complete in this genome:
- Phosphate acetyltransferase-acetate kinase pathway, acetyl-CoA => acetate (M00579)
